IMP biosynthesis via de novo pathway in Thermodesulforhabdus norvegica

Class: Purine metabolism. Proteins placed by automatic annotation (unreviewed entries).

Sub-pathway: N(1)-(5-phospho-D-ribosyl)glycinamide from 5-phospho-alpha-D-ribose 1-diphosphate
Step 1 of 2: amidophosphoribosyltransferase (EC 2.4.2.14). Genes: purF (SAMN05660836_02169, A0A1I4V938)
  5-phospho-beta-D-ribosylamine + L-glutamate + diphosphate = 5-phospho-alpha-D-ribose 1-diphosphate + L-glutamine + H2O [RHEA:14905]
Step 2 of 2: phosphoribosylamine--glycine ligase (EC 6.3.4.13). Genes: purD (SAMN05660836_02044, A0A1I4UYH5)
  5-phospho-beta-D-ribosylamine + glycine + ATP = N(1)-(5-phospho-beta-D-ribosyl)glycinamide + ADP + phosphate + H(+) [RHEA:17453]

Sub-pathway: N(2)-formyl-N(1)-(5-phospho-D-ribosyl)glycinamide from N(1)-(5-phospho-D-ribosyl)glycinamide (10-formyl THF route)
Step 1 of 1: phosphoribosylglycinamide formyltransferase 1 (EC 2.1.2.2). Genes: purN (SAMN05660836_01057, A0A1I4SMQ6)
  N(1)-(5-phospho-beta-D-ribosyl)glycinamide + (6R)-10-formyltetrahydrofolate = N(2)-formyl-N(1)-(5-phospho-beta-D-ribosyl)glycinamide + (6S)-5,6,7,8-tetrahydrofolate + H(+) [RHEA:15053]

Sub-pathway: 5-amino-1-(5-phospho-D-ribosyl)imidazole from N(2)-formyl-N(1)-(5-phospho-D-ribosyl)glycinamide
Step 1 of 2: phosphoribosylformylglycinamidine synthase (EC 6.3.5.3). Genes: purL (SAMN05660836_01058, A0A1I4SMX6)
  N(2)-formyl-N(1)-(5-phospho-beta-D-ribosyl)glycinamide + L-glutamine + ATP + H2O = 2-formamido-N(1)-(5-O-phospho-beta-D-ribosyl)acetamidine + L-glutamate + ADP + phosphate + H(+) [RHEA:17129]
Step 2 of 2: phosphoribosylformylglycinamidine cyclo-ligase (EC 6.3.3.1). Genes: purM (SAMN05660836_02251, A0A1I4VEB0)
  2-formamido-N(1)-(5-O-phospho-beta-D-ribosyl)acetamidine + ATP = 5-amino-1-(5-phospho-beta-D-ribosyl)imidazole + ADP + phosphate + H(+) [RHEA:23032]

Sub-pathway: 5-amino-1-(5-phospho-D-ribosyl)imidazole-4-carboxylate from 5-amino-1-(5-phospho-D-ribosyl)imidazole (N5-CAIR route)
Step 2 of 2: 5-(carboxyamino)imidazole ribonucleotide mutase (EC 5.4.99.18). Genes: purE (SAMN05660836_02043, A0A1I4UYR2)
  5-carboxyamino-1-(5-phospho-D-ribosyl)imidazole + H(+) = 5-amino-1-(5-phospho-D-ribosyl)imidazole-4-carboxylate [RHEA:13193]

Sub-pathway: 5-amino-1-(5-phospho-D-ribosyl)imidazole-4-carboxamide from 5-amino-1-(5-phospho-D-ribosyl)imidazole-4-carboxylate
Step 1 of 2: phosphoribosylaminoimidazolesuccinocarboxamide synthase (EC 6.3.2.6). Genes: purC (SAMN05660836_01336, A0A1I4TC89)
  5-amino-1-(5-phospho-D-ribosyl)imidazole-4-carboxylate + L-aspartate + ATP = (2S)-2-[5-amino-1-(5-phospho-beta-D-ribosyl)imidazole-4-carboxamido]succinate + ADP + phosphate + 2 H(+) [RHEA:22628]
Step 2 of 2: adenylosuccinate lyase (EC 4.3.2.2). Genes: SAMN05660836_01464 (A0A1I4TQU1)
  (2S)-2-[5-amino-1-(5-phospho-beta-D-ribosyl)imidazole-4-carboxamido]succinate = 5-amino-1-(5-phospho-beta-D-ribosyl)imidazole-4-carboxamide + fumarate [RHEA:23920]
  N(6)-(1,2-dicarboxyethyl)-AMP = fumarate + AMP [RHEA:16853]
